Organism: Azotobacter chroococcum NCIMB 8003. Proteins placed by automatic annotation (unreviewed entries).

Sub-pathway: FAD from FMN
Step 1 of 1: FAD synthase (EC 2.7.7.2); riboflavin kinase (EC 2.7.1.26). Genes: ribF (Achr_9680, A0A0C4WMH3)
  FMN + ATP + H(+) = FAD + diphosphate [RHEA:17237]
  riboflavin + ATP = FMN + ADP + H(+) [RHEA:14357]

Pathway: FAD biosynthesis (cofactor biosynthesis) in Azotobacter chroococcum NCIMB 8003.
